L-glutamate biosynthesis via GLT pathway in Marchantia polymorpha

Class: Amino-acid biosynthesis. Proteins placed by automatic annotation (unreviewed entries).

Sub-pathway: L-glutamate from 2-oxoglutarate and L-glutamine (NAD(+) route)
Step 1 of 1: glutamate synthase (NADH) (EC 1.4.1.14). Genes: MARPO_0002s0330 (A0A2R6XUV8)
  2 L-glutamate + NAD(+) = L-glutamine + 2-oxoglutarate + NADH + H(+) [RHEA:13753]
